One subsystem of EMBL GEMs Parabacteroides chartae DSM 24967, a genome-scale metabolic model of Parabacteroides chartae DSM 24967: 117 reactions and 37 genes.
The model file names no subsystems; reactions are grouped by the subsystem or pathway that their identifiers have in BiGG, VMH, KEGG or MetaCyc, so a group may be only a fragment of its pathway.

- Acetoacetyl-ACP + H+ + NADPH ⇌ (3R)-3-Hydroxyacyl-[acyl-carrier protein] + NADP+ in the cytosol. 3-oxoacyl-[acyl-carrier-protein] reductase (n-C4:0) (EC 1.1.1.100), encoded by fabG or B5X57_RS14155 or B5X57_RS14305.
- (3R)-3-Hydroxyacyl-[acyl-carrier protein] → But-2-enoyl-[acyl-carrier protein] + H2O in the cytosol. 3-hydroxyacyl-[acyl-carrier-protein] dehydratase (n-C4:0) (EC 4.2.1.58), no gene assigned.
- But-2-enoyl-[acyl-carrier protein] + H+ + NADH → Butyryl-ACP (n-C4:0ACP) + NAD+ in the cytosol. Enoyl-[acyl-carrier-protein] reductase (NADH) (n-C4:0) (EC 2.3.1.-), encoded by B5X57_RS04880 or B5X57_RS07795.
- Butyryl-ACP (n-C4:0ACP) + H+ + Malonyl-[acyl-carrier protein] → 3-Oxohexanoyl-[acyl-carrier protein] + Acyl carrier protein + CO2 in the cytosol. 3-oxoacyl-[acyl-carrier-protein] synthase (n-C6:0) (EC 2.3.1.86), encoded by fabF or B5X57_RS05125 or B5X57_RS09540.
- 3-Oxohexanoyl-[acyl-carrier protein] + H+ + NADPH ⇌ (R)-3-Hydroxyhexanoyl-[acyl-carrier protein] + NADP+ in the cytosol. 3-oxoacyl-[acyl-carrier-protein] reductase (n-C6:0) (EC 2.3.1.86), encoded by fabG or B5X57_RS14155 or B5X57_RS14305.
- (R)-3-Hydroxyhexanoyl-[acyl-carrier protein] → H2O + Trans-Hex-2-enoyl-[acyl-carrier protein] in the cytosol. 3-hydroxyacyl-[acyl-carrier-protein] dehydratase (n-C6:0) (EC 4.2.1.59), no gene assigned.
- H+ + NADH + Trans-Hex-2-enoyl-[acyl-carrier protein] → Hexanoyl-ACP (n-C6:0ACP) + NAD+ in the cytosol. Enoyl-[acyl-carrier-protein] reductase (NADH) (n-C6:0) (EC 2.3.1.-), encoded by B5X57_RS04880 or B5X57_RS07795.
- H+ + Hexanoyl-ACP (n-C6:0ACP) + Malonyl-[acyl-carrier protein] → 3-Oxooctanoyl-[acyl-carrier protein] + Acyl carrier protein + CO2 in the cytosol. 3-oxoacyl-[acyl-carrier-protein] synthase (n-C8:0) (EC 2.3.1.86), encoded by fabF or B5X57_RS05125 or B5X57_RS09540.
- 3-Oxooctanoyl-[acyl-carrier protein] + H+ + NADPH ⇌ (R)-3-Hydroxyoctanoyl-[acyl-carrier protein] + NADP+ in the cytosol. 3-oxoacyl-[acyl-carrier-protein] reductase (n-C8:0) (EC 2.3.1.86), encoded by fabG or B5X57_RS14155 or B5X57_RS14305.
- (R)-3-Hydroxyoctanoyl-[acyl-carrier protein] → H2O + Trans-Oct-2-enoyl-[acyl-carrier protein] in the cytosol. 3-hydroxyacyl-[acyl-carrier-protein] dehydratase (n-C8:0) (EC 4.2.1.59), no gene assigned.
- H+ + NADH + Trans-Oct-2-enoyl-[acyl-carrier protein] → NAD+ + Octanoyl-ACP (n-C8:0ACP) in the cytosol. Enoyl-[acyl-carrier-protein] reductase (NADH) (n-C8:0) (EC 2.3.1.-), encoded by B5X57_RS04880 or B5X57_RS07795.
- H+ + Malonyl-[acyl-carrier protein] + Octanoyl-ACP (n-C8:0ACP) → 3-Oxodecanoyl-[acyl-carrier protein] + Acyl carrier protein + CO2 in the cytosol. 3-oxoacyl-[acyl-carrier-protein] synthase (n-C10:0) (EC 2.3.1.86), encoded by fabF or B5X57_RS05125 or B5X57_RS09540.
- 3-Oxodecanoyl-[acyl-carrier protein] + H+ + NADPH ⇌ (R)-3-Hydroxydecanoyl-[acyl-carrier protein] + NADP+ in the cytosol. 3-oxoacyl-[acyl-carrier-protein] reductase (n-C10:0) (EC 2.3.1.86), encoded by fabG or B5X57_RS14155 or B5X57_RS14305.
- (R)-3-Hydroxydecanoyl-[acyl-carrier protein] → H2O + Trans-Dec-2-enoyl-[acyl-carrier protein] in the cytosol. 3-hydroxyacyl-[acyl-carrier-protein] dehydratase (n-C10:0) (EC 4.2.1.59), no gene assigned.
- H+ + NADH + Trans-Dec-2-enoyl-[acyl-carrier protein] → Decanoyl-ACP (n-C10:0ACP) + NAD+ in the cytosol. Enoyl-[acyl-carrier-protein] reductase (NADH) (n-C10:0) (EC 2.3.1.-), encoded by B5X57_RS04880 or B5X57_RS07795.
- Decanoyl-ACP (n-C10:0ACP) + H+ + Malonyl-[acyl-carrier protein] → 3-Oxododecanoyl-[acyl-carrier protein] + Acyl carrier protein + CO2 in the cytosol. 3-oxoacyl-[acyl-carrier-protein] synthase (n-C12:0) (EC 2.3.1.86), encoded by fabF or B5X57_RS05125 or B5X57_RS09540.
- 3-Oxododecanoyl-[acyl-carrier protein] + H+ + NADPH ⇌ (R)-3-Hydroxydodecanoyl-[acyl-carrier protein] + NADP+ in the cytosol. 3-oxoacyl-[acyl-carrier-protein] reductase (n-C12:0) (EC 2.3.1.86), encoded by fabG or B5X57_RS14155 or B5X57_RS14305.
- (R)-3-Hydroxydodecanoyl-[acyl-carrier protein] → H2O + Trans-Dodec-2-enoyl-[acyl-carrier protein] in the cytosol. 3-hydroxyacyl-[acyl-carrier-protein] dehydratase (n-C12:0) (EC 4.2.1.59), no gene assigned.
- H+ + NADH + Trans-Dodec-2-enoyl-[acyl-carrier protein] → Dodecanoyl-ACP (n-C12:0ACP) + NAD+ in the cytosol. Enoyl-[acyl-carrier-protein] reductase (NADH) (n-C12:0) (EC 2.3.1.-), encoded by B5X57_RS04880 or B5X57_RS07795.
- Dodecanoyl-ACP (n-C12:0ACP) + H+ + Malonyl-[acyl-carrier protein] → 3-Oxotetradecanoyl-[acyl-carrier protein] + Acyl carrier protein + CO2 in the cytosol. 3-oxoacyl-[acyl-carrier-protein] synthase (n-C14:0) (EC 2.3.1.86), encoded by fabF or B5X57_RS05125 or B5X57_RS09540.
- 3-Oxotetradecanoyl-[acyl-carrier protein] + H+ + NADPH ⇌ (R)-3-Hydroxytetradecanoyl-[acyl-carrier protein] + NADP+ in the cytosol. 3-oxoacyl-[acyl-carrier-protein] reductase (n-C14:0) (EC 2.3.1.86), encoded by fabG or B5X57_RS14155 or B5X57_RS14305.
- (R)-3-Hydroxytetradecanoyl-[acyl-carrier protein] → H2O + Trans-Tetradec-2-enoyl-[acyl-carrier protein] in the cytosol. 3-hydroxyacyl-[acyl-carrier-protein] dehydratase (n-C14:0) (EC 4.2.1.59), no gene assigned.
- H+ + NADH + Trans-Tetradec-2-enoyl-[acyl-carrier protein] → Myristoyl-ACP (n-C14:0ACP) + NAD+ in the cytosol. Enoyl-[acyl-carrier-protein] reductase (NADH) (n-C14:0) (EC 2.3.1.-), encoded by B5X57_RS04880 or B5X57_RS07795.
- H+ + Malonyl-[acyl-carrier protein] + Myristoyl-ACP (n-C14:0ACP) → 3-Oxohexadecanoyl-[acyl-carrier protein] + Acyl carrier protein + CO2 in the cytosol. 3-oxoacyl-[acyl-carrier-protein] synthase (n-C16:0) (EC 2.3.1.86), encoded by fabF or B5X57_RS05125 or B5X57_RS09540.
- 3-Oxohexadecanoyl-[acyl-carrier protein] + H+ + NADPH ⇌ R-3-hydroxypalmitoyl-[acyl-carrier protein] + NADP+ in the cytosol. 3-oxoacyl-[acyl-carrier-protein] reductase (n-C16:0) (EC 2.3.1.86), encoded by fabG or B5X57_RS14155 or B5X57_RS14305.
- R-3-hydroxypalmitoyl-[acyl-carrier protein] → H2O + Trans-Hexadec-2-enoyl-[acyl-carrier protein] in the cytosol. 3-hydroxyacyl-[acyl-carrier-protein] dehydratase (n-C16:0) (EC 4.2.1.59), no gene assigned.
- H+ + NADH + Trans-Hexadec-2-enoyl-[acyl-carrier protein] → NAD+ + Palmitoyl-ACP (n-C16:0ACP) in the cytosol. Enoyl-[acyl-carrier-protein] reductase (NADH) (n-C16:0) (EC 1.3.1.9), encoded by B5X57_RS04880 or B5X57_RS07795.
- H+ + Malonyl-[acyl-carrier protein] + Palmitoyl-ACP (n-C16:0ACP) → 3-Oxooctadecanoyl-[acyl-carrier protein] + Acyl carrier protein + CO2 in the cytosol. 3-oxoacyl-[acyl-carrier-protein] synthase (n-C18:0) (EC 2.3.1.41), encoded by fabF or B5X57_RS05125 or B5X57_RS09540.
- 3-Oxooctadecanoyl-[acyl-carrier protein] + H+ + NADPH ⇌ (R)-3-Hydroxyoctadecanoyl-[acyl-carrier protein] + NADP+ in the cytosol. 3-oxoacyl-[acyl-carrier-protein] reductase (n-C18:0) (EC 1.1.1.100), encoded by fabG or B5X57_RS14155 or B5X57_RS14305.
- (R)-3-Hydroxyoctadecanoyl-[acyl-carrier protein] → H2O + Trans-octadec-2-enoyl-[acyl-carrier protein] in the cytosol. 3-hydroxyacyl-[acyl-carrier-protein] dehydratase (n-C18:0) (EC 4.2.1.61), no gene assigned.
- H+ + NADH + Trans-octadec-2-enoyl-[acyl-carrier protein] → NAD+ + Octadecanoyl-ACP (n-C18:0ACP) in the cytosol. Enoyl-[acyl-carrier-protein] reductase (NADH) (n-C18:0) (EC 1.3.1.9), encoded by B5X57_RS04880 or B5X57_RS07795.
- H+ + NADPH + Trans-octadec-2-enoyl-[acyl-carrier protein] → NADP+ + Octadecanoyl-ACP (n-C18:0ACP) in the cytosol. Enoyl-[acyl-carrier-protein] reductase (NADPH) (n-C18:0) (EC 1.3.1.10), encoded by B5X57_RS04880.
- Acyl carrier protein + ATP + Tetradecanoate (n-C14:0) → AMP + Myristoyl-ACP (n-C14:0ACP) + Diphosphate in the cytosol. Acyl-[acyl-carrier-protein] synthetase (n-C14:0) (EC 6.2.1.20), encoded by B5X57_RS07995.
- Acyl carrier protein + ATP + Tetradecenoate (n-C14:1) → AMP + Diphosphate + Cis-tetradec-7-enoyl-[acyl-carrier protein] (n-C14:1) in the cytosol. Acyl-[acyl-carrier-protein] synthetase  (n-C14:1) (EC 6.2.1.20), encoded by B5X57_RS07995.
- H+ + Malonyl-[acyl-carrier protein] + Cis-tetradec-7-enoyl-[acyl-carrier protein] (n-C14:1) → 3-oxo-cis-palm-9-eoyl-[acyl-carrier protein] + Acyl carrier protein + CO2 in the cytosol. 3-oxoacyl-[acyl-carrier-protein] synthase (n-C16:1) (EC 2.3.1.41), encoded by fabF or B5X57_RS05125 or B5X57_RS09540.
- 3-oxo-cis-palm-9-eoyl-[acyl-carrier protein] + H+ + NADPH → (R)-3-hydroxy-cis-palm-9-eoyl-[acyl-carrier protein] + NADP+ in the cytosol. 3-oxoacyl-[acyl-carrier-protein] reductase (n-C16:1) (EC 1.1.1.100), encoded by fabG or B5X57_RS14155 or B5X57_RS14305.
- (R)-3-hydroxy-cis-palm-9-eoyl-[acyl-carrier protein] → H2O + Trans-3-cis-9-palmitoleoyl-[acyl-carrier protein] in the cytosol. 3-hydroxyacyl-[acyl-carrier-protein] dehydratase (n-C16:1) (EC 4.2.1.61), no gene assigned.
- H+ + NADH + Trans-3-cis-9-palmitoleoyl-[acyl-carrier protein] → Cis-hexadec-9-enoyl-[acyl-carrier protein] (n-C16:1) + NAD+ in the cytosol. Enoyl-[acyl-carrier-protein] reductase (NADH) (n-C16:1) (EC 1.3.1.9), encoded by B5X57_RS04880 or B5X57_RS07795.
- H+ + Cis-hexadec-9-enoyl-[acyl-carrier protein] (n-C16:1) + Malonyl-[acyl-carrier protein] → 3-oxo-cis-vacc-11-enoyl-[acyl-carrier protein] + Acyl carrier protein + CO2 in the cytosol. 3-oxoacyl-[acyl-carrier-protein] synthase (n-C18:1) (EC 2.3.1.179), encoded by fabF or B5X57_RS05125 or B5X57_RS09540.
- 3-oxo-cis-vacc-11-enoyl-[acyl-carrier protein] + H+ + NADPH → (R)-3-hydroxy-cis-vacc-11-enoyl-[acyl-carrier protein] + NADP+ in the cytosol. 3-oxoacyl-[acyl-carrier-protein] reductase (n-C18:1) (EC 1.1.1.100), encoded by fabG or B5X57_RS14155 or B5X57_RS14305.
- (R)-3-hydroxy-cis-vacc-11-enoyl-[acyl-carrier protein] → H2O + Trans-3-cis-11-vacceoyl-[acyl-carrier protein] in the cytosol. 3-hydroxyacyl-[acyl-carrier-protein] dehydratase (n-C18:1) (EC 4.2.1.61), no gene assigned.
- H+ + NADH + Trans-3-cis-11-vacceoyl-[acyl-carrier protein] → NAD+ + Cis-octadec-11-enoyl-[acyl-carrier protein] (n-C18:1) in the cytosol. Enoyl-[acyl-carrier-protein] reductase (NADH) (n-C18:1) (EC 1.3.1.9), encoded by B5X57_RS04880 or B5X57_RS07795.
- H+ + NADPH + Trans-3-cis-11-vacceoyl-[acyl-carrier protein] → NADP+ + Cis-octadec-11-enoyl-[acyl-carrier protein] (n-C18:1) in the cytosol. Enoyl-[acyl-carrier-protein] reductase (NADPH) (n-C18:1) (EC 1.3.1.10), encoded by B5X57_RS04880.
- Acyl carrier protein + ATP + Hexadecanoate (n-C16:0) → AMP + Palmitoyl-ACP (n-C16:0ACP) + Diphosphate in the cytosol. Acyl-[acyl-carrier-protein] synthetase  (n-C16:0) (EC 6.2.1.20), encoded by B5X57_RS07995.
- Acyl carrier protein + ATP + Hexadecenoate (n-C16:1) → AMP + Cis-hexadec-9-enoyl-[acyl-carrier protein] (n-C16:1) + Diphosphate in the cytosol. Acyl-[acyl-carrier-protein] synthetase  (n-C16:1), encoded by B5X57_RS07995.
- Acyl carrier protein + ATP + Octadecenoate (n-C18:1) → AMP + Cis-octadec-11-enoyl-[acyl-carrier protein] (n-C18:1) + Diphosphate in the cytosol. Acyl-[acyl-carrier-protein] synthetase  (n-C18:1), encoded by B5X57_RS07995.
- Acyl carrier protein + ATP + Octadecanoate (n-C18:0) → AMP + Octadecanoyl-ACP (n-C18:0ACP) + Diphosphate in the cytosol. Acyl-[acyl-carrier-protein] synthetase  (n-C18:0) (EC 6.2.1.20), encoded by B5X57_RS07995.
- Acyl carrier protein + ATP + Dodecanoate (n-C12:0) → AMP + Dodecanoyl-ACP (n-C12:0ACP) + Diphosphate in the cytosol. Acyl-[acyl-carrier-protein] synthetase  (n-C12:0) (EC 6.2.1.), encoded by B5X57_RS07995.
- Acyl carrier protein + ATP + Decanoate (n-C10:0) → AMP + Decanoyl-ACP (n-C10:0ACP) + Diphosphate in the cytosol. Acyl-[acyl-carrier-protein] synthetase  (n-C10:0) (EC 6.2.1.20), encoded by B5X57_RS07995.
- Acyl carrier protein + ATP + Octanoate (n-C8:0) → AMP + Octanoyl-ACP (n-C8:0ACP) + Diphosphate in the cytosol. Acyl-[acyl-carrier-protein] synthetase  (n-C8:0) (EC 6.2.1.), encoded by B5X57_RS07995.
- H2O + Octanoyl-ACP (n-C8:0ACP) → Acyl carrier protein + H+ + Octanoate (n-C8:0) in the cytosol. Fatty-acyl-ACP hydrolase (EC 3.1.2.21), no gene assigned.
- H+ + NADPH + Trans-3-cis-9-palmitoleoyl-[acyl-carrier protein] → Cis-hexadec-9-enoyl-[acyl-carrier protein] (n-C16:1) + NADP+ in the cytosol. Enoyl-[acyl-carrier-protein] reductase (NADPH) (n-C16:1) (EC 1.3.1.10), encoded by B5X57_RS04880.
- H+ + NADPH + Trans-Hexadec-2-enoyl-[acyl-carrier protein] → NADP+ + Palmitoyl-ACP (n-C16:0ACP) in the cytosol. Enoyl-[acyl-carrier-protein] reductase (NADPH) (n-C16:0) (EC 1.3.1.10), encoded by B5X57_RS04880.
- H+ + NADPH + Trans-Tetradec-2-enoyl-[acyl-carrier protein] → Myristoyl-ACP (n-C14:0ACP) + NADP+ in the cytosol. Enoyl-[acyl-carrier-protein] reductase (NADPH) (n-C14:0) (EC 2.3.1.86), encoded by B5X57_RS04880.
- H+ + NADPH + Trans-Dodec-2-enoyl-[acyl-carrier protein] → Dodecanoyl-ACP (n-C12:0ACP) + NADP+ in the cytosol. Enoyl-[acyl-carrier-protein] reductase (NADPH) (n-C12:0) (EC 2.3.1.86), encoded by B5X57_RS04880.
- H+ + NADPH + Trans-Dec-2-enoyl-[acyl-carrier protein] → Decanoyl-ACP (n-C10:0ACP) + NADP+ in the cytosol. Enoyl-[acyl-carrier-protein] reductase (NADPH) (n-C10:0) (EC 2.3.1.86), encoded by B5X57_RS04880.
- Trans-Dec-2-enoyl-[acyl-carrier protein] ⇌ Cis-dec-3-enoyl-[acyl-carrier protein] (n-C10:1) in the cytosol. Trans-2-decenoyl-ACP isomerase, no gene assigned.
- Cis-dec-3-enoyl-[acyl-carrier protein] (n-C10:1) + H+ + Malonyl-[acyl-carrier protein] → 3-oxo-cis-dodec-5-enoyl-[acyl-carrier protein] + Acyl carrier protein + CO2 in the cytosol. 3-oxoacyl-[acyl-carrier-protein] synthase (n-C12:1) (EC 2.3.1.41), encoded by fabF or B5X57_RS05125 or B5X57_RS09540.
- 3-oxo-cis-dodec-5-enoyl-[acyl-carrier protein] + H+ + NADPH → (R)-3-hydroxy-cis-dodec-5-enoyl-[acyl-carrier protein] + NADP+ in the cytosol. 3-oxoacyl-[acyl-carrier-protein] reductase (n-C12:1) (EC 1.1.1.100), encoded by fabG or B5X57_RS14155 or B5X57_RS14305.
- (R)-3-hydroxy-cis-dodec-5-enoyl-[acyl-carrier protein] → H2O + Trans-3-cis-5-dodecenoyl-[acyl-carrier protein] in the cytosol. 3-hydroxyacyl-[acyl-carrier-protein] dehydratase (n-C12:1) (EC 4.2.1.61), no gene assigned.
- H+ + NADH + Trans-3-cis-5-dodecenoyl-[acyl-carrier protein] → Cis-dodec-5-enoyl-[acyl-carrier protein] (n-C12:1) + NAD+ in the cytosol. Enoyl-[acyl-carrier-protein] reductase (NADH) (n-C12:1) (EC 1.3.1.9), encoded by B5X57_RS04880 or B5X57_RS07795.
- Cis-dodec-5-enoyl-[acyl-carrier protein] (n-C12:1) + H+ + Malonyl-[acyl-carrier protein] → 3-oxo-cis-myristol-7-eoyl-[acyl-carrier protein] + Acyl carrier protein + CO2 in the cytosol. 3-oxoacyl-[acyl-carrier-protein] synthase (n-C14:1) (EC 2.3.1.41), encoded by fabF or B5X57_RS05125 or B5X57_RS09540.
- 3-oxo-cis-myristol-7-eoyl-[acyl-carrier protein] + H+ + NADPH → (R)-3-hydroxy-cis-myristol-7-eoyl-[acyl-carrier protein] + NADP+ in the cytosol. 3-oxoacyl-[acyl-carrier-protein] reductase (n-C14:1) (EC 1.1.1.100), encoded by fabG or B5X57_RS14155 or B5X57_RS14305.
- (R)-3-hydroxy-cis-myristol-7-eoyl-[acyl-carrier protein] → H2O + Trans-3-cis-7-myristoleoyl-[acyl-carrier protein] in the cytosol. 3-hydroxyacyl-[acyl-carrier-protein] dehydratase (n-C14:1) (EC 4.2.1.61), no gene assigned.
- H+ + NADH + Trans-3-cis-7-myristoleoyl-[acyl-carrier protein] → NAD+ + Cis-tetradec-7-enoyl-[acyl-carrier protein] (n-C14:1) in the cytosol. Enoyl-[acyl-carrier-protein] reductase (NADH) (n-C14:1) (EC 1.3.1.9), encoded by B5X57_RS04880 or B5X57_RS07795.
- H+ + NADPH + Trans-3-cis-7-myristoleoyl-[acyl-carrier protein] → NADP+ + Cis-tetradec-7-enoyl-[acyl-carrier protein] (n-C14:1) in the cytosol. Enoyl-[acyl-carrier-protein] reductase (NADPH) (n-C14:1) (EC 1.3.1.10), encoded by B5X57_RS04880.
- H+ + NADPH + Trans-3-cis-5-dodecenoyl-[acyl-carrier protein] → Cis-dodec-5-enoyl-[acyl-carrier protein] (n-C12:1) + NADP+ in the cytosol. Enoyl-[acyl-carrier-protein] reductase (NADPH) (n-C12:1) (EC 1.3.1.10), encoded by B5X57_RS04880.
- H+ + NADPH + Trans-Oct-2-enoyl-[acyl-carrier protein] → NADP+ + Octanoyl-ACP (n-C8:0ACP) in the cytosol. Enoyl-[acyl-carrier-protein] reductase (NADPH) (n-C8:0) (EC 2.3.1.86), encoded by B5X57_RS04880.
- H+ + NADPH + Trans-Hex-2-enoyl-[acyl-carrier protein] → Hexanoyl-ACP (n-C6:0ACP) + NADP+ in the cytosol. Enoyl-[acyl-carrier-protein] reductase (NADPH) (n-C6:0) (EC 2.3.1.86), encoded by B5X57_RS04880.
- But-2-enoyl-[acyl-carrier protein] + H+ + NADPH → Butyryl-ACP (n-C4:0ACP) + NADP+ in the cytosol. Enoyl-[acyl-carrier-protein] reductase (NADPH) (n-C4:0) (EC 2.3.1.86), encoded by B5X57_RS04880.
- 2 D-Alanine + ATP ⇌ ADP + D-Alanyl-D-alanine + H+ + Phosphate in the cytosol. D-alanine-D-alanine ligase (reversible) (EC 6.3.2.4), encoded by B5X57_RS13570.
- D-Alanyl-D-alanine + ATP + UDP-N-acetylmuramoyl-L-alanyl-D-gamma-glutamyl-meso-2,6-diaminopimelate → ADP + H+ + Phosphate + UDP-N-acetylmuramoyl-L-alanyl-D-glutamyl-meso-2,6-diaminopimeloyl-D-alanyl-D-alanine in the cytosol. UDP-N-acetylmuramoyl-L-alanyl-D-glutamyl-meso-2,6-diaminopimeloyl-D-alanyl-D-alanine synthetase (EC 6.3.2.10), encoded by B5X57_RS12385.
- Undecaprenyl phosphate + UDP-N-acetylmuramoyl-L-alanyl-D-glutamyl-meso-2,6-diaminopimeloyl-D-alanyl-D-alanine → Undecaprenyl-diphospho-N-acetylmuramoyl-L-alanyl-D-glutamyl-meso-2,6-diaminopimeloyl-D-alanyl-D-alanine + UMP in the cytosol. Phospho-N-acetylmuramoyl-pentapeptide-transferase (meso-2,6-diaminopimelate) (EC 2.7.8.13), encoded by mraY.
- UDP-N-acetyl-D-glucosamine + Undecaprenyl-diphospho-N-acetylmuramoyl-L-alanyl-D-glutamyl-meso-2,6-diaminopimeloyl-D-alanyl-D-alanine → H+ + Undecaprenyl-diphospho-N-acetylmuramoyl-(N-acetylglucosamine)-L-ala-D-glu-meso-2,6-diaminopimeloyl-D-ala-D-ala + UDP in the cytosol. UDP-N-acetylglucosamine-N-acetylmuramyl-(pentapeptide)pyrophosphoryl-undecaprenol N-acetylglucosamine transferase (EC 2.4.1.227), encoded by murG.
- ATP [cytosol] + CoA [cytosol] + Decanoate (n-C10:0) [periplasm] + H+ [periplasm] → AMP [cytosol] + Decanoyl-CoA (n-C10:0CoA) [cytosol] + H+ [cytosol] + Diphosphate [cytosol]. Fatty-acid-CoA ligase (decanoate transport via vectoral Co-A coupling), encoded by B5X57_RS02135 or B5X57_RS08780.
- Decanoyl-CoA (n-C10:0CoA) + H2O → CoA + Decanoate (n-C10:0) + H+ in the cytosol. Fatty-acid-CoA thioesterase (decanoate) (EC 3.1.2.2), no gene assigned.
- ATP [cytosol] + CoA [cytosol] + Dodecanoate (n-C12:0) [periplasm] + H+ [periplasm] → AMP [cytosol] + Dodecanoyl-CoA (n-C12:0CoA) [cytosol] + H+ [cytosol] + Diphosphate [cytosol]. Fatty-acid-CoA ligase (dodecanoate transport via vectoral Co-A coupling), encoded by B5X57_RS02135 or B5X57_RS08780.
- Dodecanoyl-CoA (n-C12:0CoA) + H2O → CoA + Dodecanoate (n-C12:0) + H+ in the cytosol. Fatty-acid-CoA thioesterase (dodecanoate) (EC 3.1.2.2), no gene assigned.
- ATP [cytosol] + CoA [cytosol] + H+ [periplasm] + Tetradecanoate (n-C14:0) [periplasm] → AMP [cytosol] + H+ [cytosol] + Diphosphate [cytosol] + Tetradecanoyl-CoA (n-C14:0CoA) [cytosol]. Fatty-acid-CoA ligase (tetradecanoate transport via vectoral Co-A coupling), encoded by B5X57_RS02135 or B5X57_RS08780.
- H2O + Tetradecanoyl-CoA (n-C14:0CoA) → CoA + H+ + Tetradecanoate (n-C14:0) in the cytosol. Fatty-acid-CoA thioesterase (tetradecanoate) (EC 3.1.2.2), no gene assigned.
- ATP [cytosol] + CoA [cytosol] + H+ [periplasm] + Tetradecenoate (n-C14:1) [periplasm] → AMP [cytosol] + H+ [cytosol] + Diphosphate [cytosol] + Tetradecenoyl-CoA (n-C14:1CoA) [cytosol]. Fatty-acid-CoA ligase (tetradecenoate transport via vectoral Co-A coupling), encoded by B5X57_RS02135 or B5X57_RS08780.
- H2O + Tetradecenoyl-CoA (n-C14:1CoA) → CoA + H+ + Tetradecenoate (n-C14:1) in the cytosol. Fatty-acid-CoA thioesterase (tetradecenoate), no gene assigned.
- ATP [cytosol] + CoA [cytosol] + H+ [periplasm] + Hexadecanoate (n-C16:0) [periplasm] → AMP [cytosol] + H+ [cytosol] + Palmitoyl-CoA (n-C16:0CoA) [cytosol] + Diphosphate [cytosol]. Fatty-acid-CoA ligase (hexadecanoate transport via vectoral Co-A coupling), encoded by B5X57_RS02135 or B5X57_RS08780.
- H2O + Palmitoyl-CoA (n-C16:0CoA) → CoA + H+ + Hexadecanoate (n-C16:0) in the cytosol. Fatty-acid-CoA thioesterase (hexadecanoate) (EC 3.1.2.22), no gene assigned.
- ATP [cytosol] + CoA [cytosol] + H+ [periplasm] + Hexadecenoate (n-C16:1) [periplasm] → AMP [cytosol] + H+ [cytosol] + Hexadecenoyl-CoA (n-C16:1CoA) [cytosol] + Diphosphate [cytosol]. Fatty-acid-CoA ligase (hexadecenoate transport via vectoral Co-A coupling), encoded by B5X57_RS02135 or B5X57_RS08780.
- H2O + Hexadecenoyl-CoA (n-C16:1CoA) → CoA + H+ + Hexadecenoate (n-C16:1) in the cytosol. Fatty-acid-CoA thioesterase (hexadecenoate), no gene assigned.
- ATP [cytosol] + CoA [cytosol] + H+ [periplasm] + Octadecanoate (n-C18:0) [periplasm] → AMP [cytosol] + H+ [cytosol] + Diphosphate [cytosol] + Stearoyl-CoA (n-C18:0CoA) [cytosol]. Fatty-acid-CoA ligase (octadecanoate transport via vectoral Co-A coupling), encoded by B5X57_RS02135 or B5X57_RS08780.
- H2O + Stearoyl-CoA (n-C18:0CoA) → CoA + H+ + Octadecanoate (n-C18:0) in the cytosol. Fatty-acid-CoA thioesterase (octadecanoate) (EC 3.1.2.2), no gene assigned.
- ATP [cytosol] + CoA [cytosol] + H+ [periplasm] + Octadecenoate (n-C18:1) [periplasm] → AMP [cytosol] + H+ [cytosol] + Octadecenoyl-CoA (n-C18:1CoA) [cytosol] + Diphosphate [cytosol]. Fatty-acid-CoA ligase (octadecenoate transport via vectoral Co-A coupling), encoded by B5X57_RS02135 or B5X57_RS08780.
- H2O + Octadecenoyl-CoA (n-C18:1CoA) → CoA + H+ + Octadecenoate (n-C18:1) in the cytosol. Fatty-acid-CoA thioesterase (octadecenoate), no gene assigned.
- ATP [cytosol] + CoA [cytosol] + H+ [periplasm] + Hexanoate (n-C6:0) [periplasm] → AMP [cytosol] + H+ [cytosol] + Hexanoyl-CoA (n-C6:0CoA) [cytosol] + Diphosphate [cytosol]. Fatty-acid-CoA ligase (hexanoate transport via vectoral Co-A coupling), encoded by B5X57_RS02135 or B5X57_RS08780.
- H2O + Hexanoyl-CoA (n-C6:0CoA) → CoA + H+ + Hexanoate (n-C6:0) in the cytosol. Fatty-acid-CoA thioesterase (hexanoate), no gene assigned.
- ATP [cytosol] + CoA [cytosol] + H+ [periplasm] + Octanoate (n-C8:0) [periplasm] → AMP [cytosol] + H+ [cytosol] + Octanoyl-CoA (n-C8:0CoA) [cytosol] + Diphosphate [cytosol]. Fatty-acid-CoA ligase (octanoate transport via vectoral Co-A coupling), encoded by B5X57_RS02135 or B5X57_RS08780.
- H2O + Octanoyl-CoA (n-C8:0CoA) → CoA + H+ + Octanoate (n-C8:0) in the cytosol. Fatty-acid-CoA thioesterase (octanoate), no gene assigned.
- Acetyl-CoA + D-Glucosamine 1-phosphate → N-Acetyl-D-glucosamine 1-phosphate + CoA + H+ in the cytosol. Glucosamine-1-phosphate N-acetyltransferase (EC 2.3.1.157), encoded by B5X57_RS03900.
- N-Acetyl-D-glucosamine 1-phosphate + H+ + UTP → Diphosphate + UDP-N-acetyl-D-glucosamine in the cytosol. UDP-N-acetylglucosamine diphosphorylase (EC 2.7.7.23), encoded by B5X57_RS03900.
- UDP-N-acetyl-D-glucosamine + Undecaprenyl phosphate → UMP + Undecaprenyl diphospho N-acetyl-glucosamine in the cytosol. UDP-N-acetylglucosamine:undecaprenylphosphate N-acetylglucosamine -1-phosphate transferase, encoded by B5X57_RS03870.
- Phosphoenolpyruvate + UDP-N-acetyl-D-glucosamine → Phosphate + UDP-N-acetyl-3-O-(1-carboxyvinyl)-D-glucosamine in the cytosol. UDP-N-acetylglucosamine 1-carboxyvinyltransferase (EC 2.5.1.7), encoded by murA.
- H+ + NADPH + UDP-N-acetyl-3-O-(1-carboxyvinyl)-D-glucosamine → NADP+ + UDP-N-acetylmuramate in the cytosol. UDP-N-acetylenolpyruvoylglucosamine reductase (EC 1.3.1.98), encoded by murB.
- L-Alanine + ATP + UDP-N-acetylmuramate → ADP + H+ + Phosphate + UDP-N-acetylmuramoyl-L-alanine in the cytosol. UDP-N-acetylmuramoyl-L-alanine synthetase (EC 6.3.2.8), encoded by murC or B5X57_RS13455.
- ATP + D-Glutamate + UDP-N-acetylmuramoyl-L-alanine → ADP + H+ + Phosphate + UDP-N-acetylmuramoyl-L-alanyl-D-glutamate in the cytosol. UDP-N-acetylmuramoyl-L-alanyl-D-glutamate synthetase (EC 6.3.2.9), encoded by murD.
- Meso-2,6-Diaminoheptanedioate + ATP + UDP-N-acetylmuramoyl-L-alanyl-D-glutamate → ADP + H+ + Phosphate + UDP-N-acetylmuramoyl-L-alanyl-D-gamma-glutamyl-meso-2,6-diaminopimelate in the cytosol. UDP-N-acetylmuramoyl-L-alanyl-D-glutamyl-meso-2,6-diaminopimelate synthetase (EC 6.3.2.13), encoded by B5X57_RS04990.
- DTTP + D-Glucose 1-phosphate + H+ → DTDPglucose + Diphosphate in the cytosol. Glucose-1-phosphate thymidylyltransferase (EC 2.7.7.24), encoded by rfbA.
- DTDPglucose → DTDP-4-dehydro-6-deoxy-D-glucose + H2O in the cytosol. DTDPglucose 4,6-dehydratase (EC 4.2.1.46), encoded by B5X57_RS03875 or rfbB.
- DTDP-4-dehydro-6-deoxy-D-glucose → DTDP-4-dehydro-6-deoxy-L-mannose in the cytosol. DTDP-4-dehydrorhamnose 3,5-epimerase (EC 5.1.3.13), encoded by rfbC.
- DTDP-4-dehydro-6-deoxy-L-mannose + H+ + NADPH → DTDP-L-rhamnose + NADP+ in the cytosol. DTDP-4-dehydrorhamnose reductase (EC 1.1.1.133), encoded by rfbD.
- D-Fructose 6-phosphate + L-Glutamine → D-Glucosamine 6-phosphate + L-Glutamate in the cytosol. Glutamine-fructose-6-phosphate transaminase (EC 2.6.1.16), encoded by glmS.
- D-Glucosamine 1-phosphate ⇌ D-Glucosamine 6-phosphate in the cytosol. Phosphoglucosamine mutase (EC 5.4.2.10), no gene assigned.
- D-Glutamate ⇌ L-Glutamate in the cytosol. Glutamate racemase (EC 5.1.1.3), encoded by murI.
- GDP + H+ + D-Mannose 1-phosphate → GDP-D-mannose + Phosphate in the cytosol. Mannose-1-phosphate guanylyltransferase (GDP) (EC 2.7.7.22), encoded by B5X57_RS03845 or B5X57_RS10530 or B5X57_RS12790.
- GDP-D-mannose + H2O → GDP + H+ + D-Mannose in the cytosol. GDP-mannose mannosyl hydrolase, no gene assigned.
- H2O + 1D-myo-Inositol 1-phosphate → Myo-Inositol + Phosphate in the cytosol. Myo-inositol 1-phosphatase (EC 3.1.3.25), no gene assigned.
- H2O + Undecaprenyl diphosphate → H+ + Phosphate + Undecaprenyl phosphate in the cytosol. Undecaprenyl-diphosphatase, encoded by B5X57_RS13300.
- H2O + Undecaprenyl diphosphate → H+ + Phosphate + Undecaprenyl phosphate in the extracellular space. Undecaprenyl-diphosphatase (periplasm), encoded by B5X57_RS13300.
- H2O + Undecaprenyl diphosphate → H+ + Phosphate + Undecaprenyl phosphate in the periplasm. Undecaprenyl-diphosphatase (periplasm), encoded by B5X57_RS13300.
- UDPgalactose → UDP-D-galacto-1,4-furanose in the cytosol. UDPgalactopyranose mutase (EC 5.4.99.9), encoded by glf.
- H2O + 2 NAD+ + UDPglucose → 3 H+ + 2 NADH + UDP-D-glucuronate in the cytosol. UDPglucose 6-dehydrogenase (EC 1.1.1.22), encoded by B5X57_RS01005 or B5X57_RS03755.

Subsystem: Cell Envelope Biosynthesis